Organism: Tripterygium wilfordii
Source: MapMan bin assignment (PLAZA 5.0)

Genes assigned to this bin (3):
- TWI09G0596
- TWI53G2054
- TWI14G1055

MapMan bin: Lipid metabolism > fatty acid biosynthesis > citrate shuttle > cytosolic NAD-dependent malate dehydrogenase
Identifier: 5.1.1.3
Parent bin: Lipid metabolism > fatty acid biosynthesis > citrate shuttle
